Lipid metabolism > glycerolipid biosynthesis > phosphatidylcholine > phosphotidyl-base N-methyltransferase
Musa acuminata, MapMan bin assignment (PLAZA 5.0)

Identifier: 5.2.5.2
Parent bin: Lipid metabolism > glycerolipid biosynthesis > phosphatidylcholine

Genes assigned to this bin (1):
- Ma05_g04290
